Aminopropylcadaverine Biosynthesis (SMP0470684, PW490991)

Organism: Bacteroides sp. 4_1_36
Category: Metabolite Pathway / Metabolic
Propagated by homology from SMP0002053

Description:
Aminopropylcadaverine, a polyamine, is the final product of aminopropylcadaverine biosynthesis pathway. Polyamines are involved in protein synthesis, DNA and RNA related processes, as well as the facilitation of cell stress resistance and membrane integrity; therefore polyamines are essential for cell growth. In this pathway, L-lysine is produced by lysine biosynthesis, then lysine decarboxylase will convert L-lysine into cadaverine. In the final step, spermidine synthase will catalyze cadaverine and decarboxy-SAM to aminopropylcadaverine as well as 5'-Methylthioadenosine.

Proteins:
Methyltransferase; DNA polymerase IV

Genes in the diagram:
DXB40_12780

Compounds and other labels in the diagram:
5'-Methylthioadenosine; Aminopropylcadaverine; Cadaverine; Carbon dioxide; Decarboxy-SAM; Hydrogen Ion; L-Lysine